Methionine and cysteine metabolism in Vibrio shilonii AK1
Subsystem of AGORA2 Vibrio shilonii AK1, a genome-scale metabolic model of Vibrio shilonii AK1, version 2.01. It holds 23 reactions and 20 genes.

- O-Acetyl-L-homoserine + Reduced thioredoxin + thiosulfate(2-) ⇌ Acetate + H+ + L-homocysteine + Sulfite + Oxidized thioredoxin in the cytosol. O-Acetyl-L-homoserine acetate-lyase (EC 2.5.1.49), encoded by Vibrio_shilonii_AK1__.RAST.CDS.4158 or Vibrio_shilonii_AK1__.RAST.CDS.1798.
- O-Acetyl-L-serine + Reduced thioredoxin + thiosulfate(2-) ⇌ Acetate + L-cysteine + H+ + Sulfite + Oxidized thioredoxin in the cytosol. cysteine synthase (Thiosulfate) (EC 2.5.1.47), encoded by Vibrio_shilonii_AK1__.RAST.CDS.2958 or Vibrio_shilonii_AK1__.RAST.CDS.304.
- L-cysteine + H2O → Hydrogen sulfide + Ammonium + Pyruvate in the cytosol. Cysteine Desulfhydrase (EC 4.4.1.1), encoded by Vibrio_shilonii_AK1__.RAST.CDS.2572.
- O-Acetyl-L-homoserine + Hydrogen sulfide → Acetate + H+ + L-homocysteine in the cytosol. O-acetylhomoserine (thiol)-lyase (EC 2.5.1.49), encoded by Vibrio_shilonii_AK1__.RAST.CDS.4158 or Vibrio_shilonii_AK1__.RAST.CDS.1798.
- S-Adenosyl-L-methionine + L-homocysteine → S-Adenosyl-L-homocysteine + H+ + L-methionine in the cytosol. homocysteine S-methyltransferase (EC 2.1.1.10), encoded by Vibrio_shilonii_AK1__.RAST.CDS.2619.
- 5 Methyltetrahydropteroyltri L glutamate + S-Adenosyl-L-homocysteine + H+ ⇌ S-Adenosyl-L-methionine + Tetrahydropteroyltri L glutamate in the cytosol. Methyltransferase (EC 2.1.1.-), encoded by Vibrio_shilonii_AK1__.RAST.CDS.3070.
- S-Adenosyl-L-homocysteine + H2O ⇌ Adenine + S-Ribosyl-L-homocysteine in the cytosol. S-adenosylhomocysteine nucleosidase reversible (EC 3.2.2.9), encoded by Vibrio_shilonii_AK1__.RAST.CDS.2188 and Vibrio_shilonii_AK1__.RAST.CDS.2188.
- S-Ribosyl-L-homocysteine → 4,5-dihydroxy-2,3-pentanedione + L-homocysteine in the cytosol. S-ribosylhomocysteine cleavage enzyme (EC 4.4.1.21), encoded by Vibrio_shilonii_AK1__.RAST.CDS.607.
- L-homocysteine + S-Methyl-L-methionine → H+ + 2 L-methionine in the cytosol. Homocysteine Methyltransferase (EC 2.1.1.10), encoded by Vibrio_shilonii_AK1__.RAST.CDS.2619.
- ATP + H2O + L-methionine → S-Adenosyl-L-methionine + phosphate + Diphosphate in the cytosol. Methionine Adenosyltransferase (EC 2.5.1.6), encoded by Vibrio_shilonii_AK1__.RAST.CDS.615.
- L-Methionine Sulfoxide + Reduced thioredoxin ⇌ H2O + L-methionine + Oxidized thioredoxin in the cytosol. L-methionine-S-oxide reductase, reversible (EC 1.8.4.13, 1.8.4.14), encoded by Vibrio_shilonii_AK1__.RAST.CDS.4694 or Vibrio_shilonii_AK1__.RAST.CDS.864 or Vibrio_shilonii_AK1__.RAST.CDS.1946.
- 5-Methyltetrahydrofolate + L-homocysteine ⇌ H+ + L-methionine + 5,6,7,8-Tetrahydrofolate in the cytosol. 5-MethyltetrahydrofolateL-homocysteine S-methyltransferase (EC 2.1.1.13), encoded by Vibrio_shilonii_AK1__.RAST.CDS.248.
- 5 Methyltetrahydropteroyltri L glutamate + L-homocysteine → L-methionine + Tetrahydropteroyltri L glutamate in the cytosol. 5 methyltetrahydropteroyltriglutamate homocysteine S methyltransferase (EC 2.1.1.14), encoded by Vibrio_shilonii_AK1__.RAST.CDS.3070.
- O-Acetyl-L-serine + Hydrogen sulfide → Acetate + L-cysteine + H+ in the cytosol. cysteine synthase (EC 2.5.1.47), encoded by Vibrio_shilonii_AK1__.RAST.CDS.2958 or Vibrio_shilonii_AK1__.RAST.CDS.304.
- O-Acetyl-L-homoserine + L-cysteine → Acetate + L-cystathionine + H+ in the cytosol. O-Acetyl-L-homoserine succinate-lyase (adding cysteine) (EC 2.5.1.48), encoded by Vibrio_shilonii_AK1__.RAST.CDS.3300.
- L-cystathionine + H2O → L-homocysteine + Ammonium + Pyruvate in the cytosol. cystathionine b-lyase (EC 4.4.1.8), encoded by Vibrio_shilonii_AK1__.RAST.CDS.2572.
- L-cysteine + O-Succinyl-L-homoserine ⇌ L-cystathionine + H+ + Succinate in the cytosol. O-succinylhomoserine lyase reversible (EC 4.2.99.9), encoded by Vibrio_shilonii_AK1__.RAST.CDS.3300.
- Hydrogen sulfide + O-Succinyl-L-homoserine → H+ + L-homocysteine + Succinate in the cytosol. O-succinylhomoserine lyase (H2S), irreversible (EC 4.2.99.9), encoded by Vibrio_shilonii_AK1__.RAST.CDS.1798 or Vibrio_shilonii_AK1__.RAST.CDS.4158.
- L-homoserine + Succinyl-CoA → CoA + O-Succinyl-L-homoserine in the cytosol. homoserine O-succinyltransferase (EC 2.3.1.46), encoded by Vibrio_shilonii_AK1__.RAST.CDS.1680.
- H2O + O-Succinyl-L-homoserine → 2-Oxobutanoate + H+ + Ammonium + Succinate in the cytosol. O-succinylhomoserine lyase (elimination), encoded by Vibrio_shilonii_AK1__.RAST.CDS.3300.
- Phosphoadenosine phosphosulfate + Reduced thioredoxin → 2 H+ + adenosine 3,5-bismonophosphate(4-) + Sulfite + Oxidized thioredoxin in the cytosol. RE3009C, encoded by Vibrio_shilonii_AK1__.RAST.CDS.1994 and unknown gene.
- Acetyl-CoA + L-serine → O-Acetyl-L-serine + CoA in the cytosol. Serine acetyltransferase (EC 2.3.1.30), encoded by Vibrio_shilonii_AK1__.RAST.CDS.66.
- L-serine → Ammonium + Pyruvate in the cytosol. L-Serine Ammonia-Lyase Ec:4.3.1.17, encoded by (Vibrio_shilonii_AK1__.RAST.CDS.1748 or Vibrio_shilonii_AK1__.RAST.CDS.1722) and (Vibrio_shilonii_AK1__.RAST.CDS.1722 or Vibrio_shilonii_AK1__.RAST.CDS.1748).